Aliivibrio_finisterrensis_MAG_01_testmultiplegenomes (TheMEMOLab/SalmonMicrobialGenomeAtlas_SMGA): Valine, leucine and isoleucine biosynthesis
Organism: Aliivibrio finisterrensis
10 reactions and 8 genes.
The model file names no subsystems; reactions are grouped by the subsystem or pathway that their identifiers have in BiGG, VMH, KEGG or MetaCyc, so a group may be only a fragment of its pathway.

- CO2 + NADH + 2-Oxobutanoate ⇌ NAD+ + D-erythro-3-Methylmalate in the cytosol. 2R 3S 3 methylmalate NAD plus oxidoreductase (EC 1.1.1.85), encoded by Aliivibrio_finisterrensis_MAG_01__testmultiplegenomes.RAST.CDS.1285.
- Pyruvate + L-Valine ⇌ L-Alanine + 3-Methyl-2-oxobutanoate in the cytosol. L Valine pyruvate aminotransferase (EC 2.6.1.66), encoded by Aliivibrio_finisterrensis_MAG_01__testmultiplegenomes.RAST.CDS.236.
- H2O + Acetyl-CoA + 3-Methyl-2-oxobutanoate → H+ + CoA + 3-Carboxy-3-hydroxy-4-methylpentanoate in the cytosol. acetyl CoA 3 methyl 2 oxobutanoate C acetyltransferase thioester hydrolysing carboxymethyl forming (EC 2.3.3.13, 4.1.3.12), encoded by Aliivibrio_finisterrensis_MAG_01__testmultiplegenomes.RAST.CDS.1286.
- 3-Carboxy-3-hydroxy-4-methylpentanoate ⇌ H2O + 2-Isopropylmaleate in the cytosol. 2 Isopropylmalate hydro lyase (EC 4.2.1.33), encoded by Aliivibrio_finisterrensis_MAG_01__testmultiplegenomes.RAST.CDS.1283 or (Aliivibrio_finisterrensis_MAG_01__testmultiplegenomes.RAST.CDS.1283 and Aliivibrio_finisterrensis_MAG_01__testmultiplegenomes.RAST.CDS.1284) or Aliivibrio_finisterrensis_MAG_01__testmultiplegenomes.RAST.CDS.1284.
- 3-Carboxy-2-hydroxy-4-methylpentanoate ⇌ H2O + 2-Isopropylmaleate in the cytosol. 3 Isopropylmalate hydro lyase (EC 4.2.1.33), encoded by Aliivibrio_finisterrensis_MAG_01__testmultiplegenomes.RAST.CDS.1283 or (Aliivibrio_finisterrensis_MAG_01__testmultiplegenomes.RAST.CDS.1284 and Aliivibrio_finisterrensis_MAG_01__testmultiplegenomes.RAST.CDS.1283) or Aliivibrio_finisterrensis_MAG_01__testmultiplegenomes.RAST.CDS.1284.
- NAD+ + 3-Carboxy-2-hydroxy-4-methylpentanoate ⇌ H+ + NADH + 3-Carboxy-4-methyl-2-oxopentanoate in the cytosol. 3 Isopropylmalate NAD plus oxidoreductase (EC 1.1.1.85), encoded by Aliivibrio_finisterrensis_MAG_01__testmultiplegenomes.RAST.CDS.1285.
- H+ + 3-Carboxy-4-methyl-2-oxopentanoate → CO2 + 4-Methyl-2-oxopentanoate in the cytosol. R01652, encoded by unknown gene.
- NADP+ + (R)-2,3-Dihydroxy-3-methylbutanoate ⇌ H+ + NADPH + 2-Oxo-3-hydroxyisovalerate in the cytosol. 2 3 Dihydroxy 3 methylbutanoate NADP plus oxidoreductase isomerizing (EC 1.1.1.86), encoded by Aliivibrio_finisterrensis_MAG_01__testmultiplegenomes.RAST.CDS.1533.
- NADP+ + (R)-2,3-Dihydroxy-3-methylpentanoate ⇌ H+ + NADPH + (R)-3-Hydroxy-3-methyl-2-oxopentanoate in the cytosol. 2 3 Dihydroxy 3 methylpentanoate NADP plus oxidoreductase isomerizing (EC 1.1.1.86), encoded by Aliivibrio_finisterrensis_MAG_01__testmultiplegenomes.RAST.CDS.1533.
- H+ + Pyruvate + 2-Oxobutanoate → CO2 + (S)-2-Aceto-2-hydroxybutanoate in the cytosol. pyruvate 2 oxobutanoate acetaldehydetransferase decarboxylating (EC 2.2.1.6), encoded by Aliivibrio_finisterrensis_MAG_01__testmultiplegenomes.RAST.CDS.1368 or Aliivibrio_finisterrensis_MAG_01__testmultiplegenomes.RAST.CDS.1367.